Organism: Vibrio renipiscarius. Proteins placed by automatic annotation (unreviewed entries).

Sub-pathway: agmatine from L-arginine
Step 1 of 1: arginine decarboxylase (EC 4.1.1.19). Genes: speA (OJ16_16030, A0A0C2NIW3)
  L-arginine + H(+) = agmatine + CO2 [RHEA:17641]

Pathway: agmatine biosynthesis (amine and polyamine biosynthesis) in Vibrio renipiscarius.
